# Protein biosynthesis > mRNA quality control > Exon Junction complex (EJC) > core components > helicase component eIF4A3

Organism: Populus trichocarpa
Source: MapMan bin assignment (PLAZA 5.0)

Genes assigned to this bin (2):
- LOC7456321 (eukaryotic initiation factor 4A-3)
- LOC7492084 (eukaryotic initiation factor 4A-3)

Identifier: 17.3.1.1.1
Parent bin: Protein biosynthesis > mRNA quality control > Exon Junction complex (EJC) > core components
